A KEGG organism pathway
Organism: Burkholderia pyrrocinia (Prokaryotes > Bacteria > Betaproteobacteria > Burkholderia)
Projected from a reference pathway through KEGG orthologs, so not all of it need apply to this organism.

[Interactions and regulation (reference wiring, genes placed by orthology)]
ABD05_00545 [iscS]/ABD05_19380 [iscS] activates ABD05_17270 [TST].
ABD05_00545 [iscS]/ABD05_19380 [iscS] activates ABD05_12985 [tusA].
ABD05_15415 [moaD]/ABD05_23610 [moaD]/ABD05_31775 [moaD] binds ABD05_04335 [moeB].
ABD05_15415 [moaD]/ABD05_23610 [moaD]/ABD05_31775 [moaD] activates ABD05_15410 [MOCS2B]/ABD05_31780 [MOCS2B].
ABD05_00545 [iscS]/ABD05_19380 [iscS] activates ABD05_04335 [moeB].

[Genes]
ABD05_00545: cysteine desulfurase [K04487; EC 2.8.1.7]
ABD05_19380: class V aminotransferase [K04487; EC 2.8.1.7]
ABD05_17270: 3-mercaptopyruvate sulfurtransferase [K01011; EC 2.8.1.1, 2.8.1.2]
ABD05_12985: response regulator SirA [K04085; EC 2.8.1.-]
mnmA (ABD05_09065): tRNA 2-thiouridylase [K00566; EC 2.8.1.13]
ABD05_15410: molybdenum cofactor biosynthesis protein MoaE [K03635; EC 2.8.1.12]
ABD05_31780: molybdenum cofactor biosynthesis protein MoaE [K03635; EC 2.8.1.12]
ABD05_11165: molybdenum cofactor biosynthesis protein MoeA [K03639; EC 4.1.99.22]
ABD05_15010: molybdenum cofactor biosynthesis family protein [K03639; EC 4.1.99.22]
ABD05_31785: molybdenum cofactor biosynthesis protein MoeA [K03639; EC 4.1.99.22]
ABD05_15415: molybdenum cofactor biosynthesis protein MoaD [K03636]
ABD05_23610: thiamine biosynthesis protein ThiS [K03636]
ABD05_31775: molybdenum cofactor biosynthesis protein MoaD [K03636]
ABD05_04335: molybdopterin biosynthesis protein MoeB [K21029; EC 2.7.7.80]
moaC (ABD05_03240): molybdenum cofactor biosynthesis protein MoaC [K03637; EC 4.6.1.17]
ABD05_11010: molybdenum cofactor biosynthesis protein MogA [K03831; EC 2.7.7.75]
ABD05_07715: thiamine biosynthesis protein ThiS [K03154]

This pathway is Sulfur relay system - Burkholderia pyrrocinia.
KEGG pathway bpyr04122
Class: Genetic Information Processing > Folding, sorting and degradation
